Lysine metabolism in Tatumella ptyseos ATCC 33301
Subsystem of AGORA2 Tatumella ptyseos ATCC 33301, a genome-scale metabolic model of Tatumella ptyseos ATCC 33301, version 2.01. It holds 12 reactions and 13 genes.

1. Lysine biosynthesis AAA pathway 2/AcetylCoA to Lysine (ACCOALYS2)
   N2-Acetyl-L-aminoadipyl-delta-phosphate + NADPH -> N2-Acetyl-L-aminoadipate semialdehyde + NADP+ + phosphate  (cytosol)
   Genes: g.206562.CDS.771 or g.206562.CDS.2226
   MetaNetX MNXR22677

2. 5-Aminopentanamide amidohydrolase (APENTAMAH), EC 3.5.1.30
   5-Aminopentanamide + H2O -> 5-Aminopentanoate + Ammonium  (cytosol)
   Genes: g.206562.CDS.2738 or g.206562.CDS.2738
   MetaNetX MNXR93751

3. N-acetyl-L,L-diaminopimelate deacetylase (DAPDA), EC 3.5.1.47
   H2O + N6-Acetyl-LL-2,6-diaminoheptanedioate <-> LL-2,6-Diaminoheptanedioate + Acetate  (cytosol)
   Genes: g.206562.CDS.1045
   MetaNetX MNXR6536

4. diaminopimelate epimerase (DAPE), EC 5.1.1.7
   LL-2,6-Diaminoheptanedioate <-> meso-2,6-Diaminoheptanedioate  (cytosol)
   Genes: g.206562.CDS.3464
   MetaNetX MNXR1432

5. diaminopimelate decarboxylase (DAPDC), EC 4.1.1.20
   meso-2,6-Diaminoheptanedioate + H+ -> CO2 + L-lysine  (cytosol)
   Genes: g.206562.CDS.378
   MetaNetX MNXR1430

6. Lysine 2,3-aminomutase (EC 5.4.3.2) (LYSAM)
   L-lysine <-> (3S)-3,6-Diaminohexanoate  (cytosol)
   Genes: g.206562.CDS.3304
   MetaNetX MNXR3345

7. dihydrodipicolinate synthase (DHDPS), EC 4.3.3.7
   L-Aspartate 4-semialdehyde + Pyruvate -> 2,3-Dihydrodipicolinate + 2 H2O + H+  (cytosol)
   Genes: g.206562.CDS.3284 or g.206562.CDS.2330
   MetaNetX MNXR1557

8. dihydrodipicolinate reductase (NADPH) (DHDPRy), EC 1.3.1.26
   2,3-Dihydrodipicolinate + H+ + NADPH -> NADP+ + 2,3,4,5-Tetrahydrodipicolinate  (cytosol)
   Genes: g.206562.CDS.840
   MetaNetX MNXR1556

9. tetrahydrodipicolinate succinylase (THDPS), EC 2.3.1.117
   H2O + Succinyl-CoA + 2,3,4,5-Tetrahydrodipicolinate -> CoA + N-Succinyl-2-L-amino-6-oxoheptanedioate  (cytosol)
   Genes: g.206562.CDS.1200 or g.206562.CDS.1200
   MetaNetX MNXR5036

10. succinyldiaminopimelate transaminase (SDPTA), EC 2.6.1.17
   2-Oxoglutarate + N-Succinyl-LL-2,6-diaminoheptanedioate <-> L-glutamate + N-Succinyl-2-L-amino-6-oxoheptanedioate  (cytosol)
   Genes: g.206562.CDS.2639
   MetaNetX MNXR32377

11. L-2-Amino-6-oxopimelate conversion to 2,3,4,5-Tetrahydrodipicolinate (spontaneous) (L2A6ODs)
   L-2-Amino-6-oxopimelate -> H2O + H+ + 2,3,4,5-Tetrahydrodipicolinate  (cytosol)
   MetaNetX MNXR15641

12. succinyl-diaminopimelate desuccinylase (SDPDS), EC 3.5.1.18
   H2O + N-Succinyl-LL-2,6-diaminoheptanedioate -> LL-2,6-Diaminoheptanedioate + Succinate  (cytosol)
   Genes: g.206562.CDS.2617
   MetaNetX MNXR4792

Genes: g.206562.CDS.771, g.206562.CDS.2226, g.206562.CDS.2738, g.206562.CDS.1045, g.206562.CDS.378, g.206562.CDS.3464, g.206562.CDS.840, g.206562.CDS.3284, g.206562.CDS.2330, g.206562.CDS.3304, g.206562.CDS.2617, g.206562.CDS.2639, g.206562.CDS.1200